Organism: Petunia axillaris
Source: MapMan bin assignment (PLAZA 5.0)

Genes assigned to this bin (1):
- Peaxi162Scf00683g00242

MapMan bin: RNA biosynthesis > RNA polymerase II-dependent transcription > transcription initiation > SNAP snRNA transcription factor complex > component SNAPC4
Identifier: 15.3.3.7.3
Parent bin: RNA biosynthesis > RNA polymerase II-dependent transcription > transcription initiation > SNAP snRNA transcription factor complex
